One subsystem of EMBL GEMs Gracilibacillus lacisalsi DSM 19029, a genome-scale metabolic model of Gracilibacillus lacisalsi DSM 19029: 4 reactions and 3 genes.
The model file names no subsystems; reactions are grouped by the subsystem or pathway that their identifiers have in BiGG, VMH, KEGG or MetaCyc, so a group may be only a fragment of its pathway.

1. Glyoxalate carboligase, EC 4.1.1.47
   2 Glyoxylate + H+ -> 2-Hydroxy-3-oxopropanoate + CO2  (cytosol)

2. Glycerate kinase, EC 2.7.1.31
   ATP + (R)-Glycerate -> 3-Phospho-D-glycerate + ADP + H+  (cytosol)
   Genes: WP_018931158.1

3. Glycolate dehydrogenase (NAD), EC 1.1.1.79
   Glyoxylate + H+ + Nicotinamide adenine dinucleotide - reduced -> Glycolate + Nicotinamide adenine dinucleotide  (cytosol)
   Genes: WP_018932948.1 or WP_018934059.1

4. Glycolate dehydrogenase (NADP), EC 1.1.1.79
   Glyoxylate + H+ + Nicotinamide adenine dinucleotide phosphate - reduced -> Glycolate + Nicotinamide adenine dinucleotide phosphate  (cytosol)
   Genes: WP_018932948.1 or WP_018934059.1

Genes: WP_018931158.1, WP_018932948.1, WP_018934059.1

Subsystem: Glyoxylate Metabolism